One subsystem of EMBL GEMs Halobacillus salinus Marseille P2480, a genome-scale metabolic model of Halobacillus salinus Marseille P2480: 3 reactions and 2 genes.
The model file names no subsystems; reactions are grouped by the subsystem or pathway that their identifiers have in BiGG, VMH, KEGG or MetaCyc, so a group may be only a fragment of its pathway.

reaction | equation | compartment | EC | gene rule | PMID
Starch hydrolysis by alpha-1,4-amylase and alpha-1,6 pullulanase | 499 H2O + Starch n=1200 repeat units (300 repeat units amylose, 900 repeat units amylopectin, corresponds to potatoe starch) -> 100 D-Glucose + 100 Maltose + 300 Maltotriose | extracellular space | - | WP_079480658.1 and WP_079480863.1 | -
Amylose hydrolysis by alpha-1,4-amylase | 199 H2O + Amylose (n=300 repeat units, alpha-1,4-glc) -> 100 D-Glucose + 100 Maltose | extracellular space | - | WP_079480658.1 | -
Pullulane hydrolysis by alpha-1,6 pullulanase and ? | 399 H2O + Pullulan (n=1200 repeat units, alpha-1,4 and alph-1,6 bounds) -> 400 Maltotriose | extracellular space | - | WP_079480863.1 | -

Genes: WP_079480658.1, WP_079480863.1

Subsystem: Starch metabolism